MapMan bin: Photosynthesis > photophosphorylation > photosystem I > PS-I complex > component PsaG
Species: Beta vulgaris
Database: MapMan bin assignment (PLAZA 5.0)
Identifier: 1.1.4.2.7
Parent bin: Photosynthesis > photophosphorylation > photosystem I > PS-I complex

Genes assigned to this bin (4):
EL10As5g23536, EL10Ac3g07451, EL10Ac3g06625, EL10Ac5g10941
